Coenzyme metabolism > tetrapyrrol biosynthesis > uroporphyrinogen III formation > uroporphyrinogen III synthase
Panicum hallii, MapMan bin assignment (PLAZA 5.0)

Identifier: 7.12.2.3
Parent bin: Coenzyme metabolism > tetrapyrrol biosynthesis > uroporphyrinogen III formation

Genes assigned to this bin (1):
- Pahal.7G205400
